Organism: Oryza sativa ssp. japonica
Source: MapMan bin assignment (PLAZA 5.0)

Genes assigned to this bin (1):
- LOC4327828 (polyamine oxidase 1-like)

MapMan bin: Polyamine metabolism > polyamine degradation > FAD-dependent polyamine oxidase activities > polyamine oxidase (PAO5)
Identifier: 8.5.2.3
Parent bin: Polyamine metabolism > polyamine degradation > FAD-dependent polyamine oxidase activities
